Organism: Aeromonas lusitana. Proteins placed by automatic annotation (unreviewed entries).

Sub-pathway: (R)-lactate from methylglyoxal
Step 1 of 2: lactoylglutathione lyase (EC 4.4.1.5). Genes: gloA (CUC44_09935, A0A2M8H9L3)
  (R)-S-lactoylglutathione = methylglyoxal + glutathione [RHEA:19069]
Step 2 of 2: hydroxyacylglutathione hydrolase (EC 3.1.2.6). Genes: gloB (CUC44_08960, A0A2M8HAT8)
  an S-(2-hydroxyacyl)glutathione + H2O = a 2-hydroxy carboxylate + glutathione + H(+) [RHEA:21864]

Pathway: methylglyoxal degradation (secondary metabolite metabolism) in Aeromonas lusitana.
